Organism: Pelomicrobium methylotrophicum. Proteins placed by automatic annotation (unreviewed entries).

Other members. Genes: rocD (FR698_14175, A0A5C7EII0)

Pathway: urea cycle (nitrogen metabolism) in Pelomicrobium methylotrophicum.
